Biosynthesis of various siderophores - Bacillus haimaensis
KEGG pathway bham00975
Organism: Bacillus haimaensis (Prokaryotes > Bacteria > Bacilli > Bacillus)
Projected from a reference pathway through KEGG orthologs, so not all of it need apply to this organism.
Only part of this genome's gene assignments is listed here.
Class: Metabolism > Biosynthesis of other secondary metabolites

Reactions:
- N8,N'8-Citryl-bis(spermidine) => N1-(3,4-Dihydroxybenzoyl)-N8,N'8-citryl-bis(spermidine). N8,N'8-Citryl-bis(spermidine) + 3,4-Dihydroxybenzoyl-[aryl-carrier protein] <=> N1-(3,4-Dihydroxybenzoyl)-N8,N'8-citryl-bis(spermidine) + Aryl-carrier protein (R12600). Catalysed by petrobactin synthase: ABN702_22320.
- N-Citryl-spermidine + 3,4-Dihydroxybenzoyl-[aryl-carrier protein] => N1-(3,4-Dihydroxybenzoyl)-N8-citryl spermidine. N-Citryl-spermidine + 3,4-Dihydroxybenzoyl-[aryl-carrier protein] <=> N1-(3,4-Dihydroxybenzoyl)-N8-citryl spermidine + Aryl-carrier protein (R12597). Catalysed by petrobactin synthase: ABN702_22320.
- N1-(3,4-Dihydroxybenzoyl)-N8,N'8-citryl-bis(spermidine) => Petrobactin. N1-(3,4-Dihydroxybenzoyl)-N8,N'8-citryl-bis(spermidine) + 3,4-Dihydroxybenzoyl-[aryl-carrier protein] <=> Petrobactin + Aryl-carrier protein (R12601). Catalysed by petrobactin synthase: ABN702_22320.

Other genes on the map:
- asbD (ABN702_22315): aryl carrier protein AsbD [K24111]

Modules complete in this genome:
- Petrobactin biosynthesis, spermidine => petrobactin (M01060)
